Gluconeogenesis in Clostridium butyricum E4 str. BoNT E BL5262

Class: Carbohydrate biosynthesis. Proteins placed by automatic annotation (unreviewed entries).

Member: fructose-bisphosphatase (EC 3.1.3.11). Genes: fbp (CLP_0218, C4IM40)
  beta-D-fructose 1,6-bisphosphate + H2O = beta-D-fructose 6-phosphate + phosphate [RHEA:11064]
Member: glucose-6-phosphate isomerase (EC 5.3.1.9). Genes: pgi (CLP_3836, C4IEL2)
  alpha-D-glucose 6-phosphate = beta-D-fructose 6-phosphate [RHEA:11816]
Member: triose-phosphate isomerase (EC 5.3.1.1). Genes: tpiA (CLP_3574, C4IDZ2)
  D-glyceraldehyde 3-phosphate = dihydroxyacetone phosphate [RHEA:18585]
Member: L-serine ammonia-lyase (EC 4.3.1.17). Genes: sdaAB (CLP_0240, C4IM62)
  L-serine = pyruvate + NH4(+) [RHEA:19169]
Member: pyruvate carboxylase (EC 6.4.1.1). Genes: pyc (CLP_1255, C4IK73)
  hydrogencarbonate + pyruvate + ATP = oxaloacetate + ADP + phosphate + H(+) [RHEA:20844]
